Isoleucine, leucine, valine biosynthesis in Dehalobacterium formicoaceticum DMC

Genome GCF_002224645.1 (Clostridia); 10 of 11 orthologous groups present.

- IlvB, Acetolactate synthase large subunit (COG0028; EC 2.2.1.6): CEQ75_RS03745 (WP_089609137.1, 555 aa), CEQ75_RS07890 (WP_089609846.1, 560 aa), CEQ75_RS09615 (WP_089610166.1, 580 aa)
- IlvH, Acetolactate synthase small subunit (COG0440; EC 2.2.1.6): CEQ75_RS03750 (WP_089609138.1, 168 aa), CEQ75_RS07885 (WP_089609845.1, 163 aa)
- IlvC, Ketol-acid reductoisomerase (COG0059; EC 1.1.1.86): CEQ75_RS04100 (WP_089609198.1, 330 aa)
- IlvD, Dihydroxyacid dehydratase (COG0129; EC 4.2.1.9): CEQ75_RS07880 (WP_089609844.1, 553 aa)
- LeuA, Isopropylmalate synthase (COG0119; EC 2.3.3.13): CEQ75_RS07895 (WP_089609847.1, 510 aa), CEQ75_RS07915 (WP_089609851.1, 526 aa), CEQ75_RS15350 (WP_089611970.1, 458 aa)
- LeuC, 3-isopropylmalate dehydratase large subunit (COG0065; EC 4.2.1.33): CEQ75_RS07900 (WP_089609848.1, 421 aa)
- LeuD, 3-isopropylmalate dehydratase small subunit (COG0066; EC 4.2.1.33): CEQ75_RS07905 (WP_089609849.1, 167 aa)
- IlvE, Branched-chain amino acid aminotransferase (COG0115; EC 2.6.1.42): CEQ75_RS11865 (WP_198306527.1, 241 aa), CEQ75_RS14010 (WP_242965479.1, 356 aa)
- AspB, Alanine aminotransferase (COG0436; EC 2.6.1.2): CEQ75_RS04345 (WP_089609238.1, 409 aa), CEQ75_RS14655 (WP_089611855.1, 399 aa)
- TyrB, Aromatic amino acid transferase (COG1448; EC 2.6.1.57): CEQ75_RS01970 (WP_089608854.1, 412 aa)
Not found in this genome: IlvA (COG1171)
